A KEGG organism pathway
Organism: Roseimicrobium sp. ORNL1 (Prokaryotes > Bacteria > Verrucomicrobiota > Roseimicrobium)
The steps and any description are KEGG's general ones. This genome's genes are matched to them by orthology.

[Reactions]
* Acetyl-CoA <=> Acetoacetyl-CoA. 2 Acetyl-CoA <=> CoA + Acetoacetyl-CoA (R00238, EC 2.3.1.9). Catalysed by acetyl-CoA C-acetyltransferase: G5S37_03490.
* 4-Aminobutanoate <=> Succinate semialdehyde. 4-Aminobutanoate + 2-Oxoglutarate <=> Succinate semialdehyde + L-Glutamate (R01648, EC 2.6.1.19). Catalysed by 4-aminobutyrate aminotransferase / (S)-3-amino-2-methylpropionate transaminase / 5-aminovalerate transaminase: G5S37_01665.
* Succinate <=> Fumarate. Quinone + Succinate <=> Hydroquinone + Fumarate (R02164, EC 1.3.5.1). Catalysed by succinate dehydrogenase flavoprotein subunit: G5S37_21555; succinate dehydrogenase iron-sulfur subunit: G5S37_21560; succinate dehydrogenase cytochrome b subunit: G5S37_21550.
* Pyruvate => (S)-2-Acetolactate. (S)-2-Acetolactate + CO2 <=> 2 Pyruvate (R00226, EC 2.2.1.6). Catalysed by acetolactate synthase I/II/III large subunit: ilvB (G5S37_23435); acetolactate synthase I/III small subunit: ilvN (G5S37_23430).
* Pyruvate => Acetyl-CoA. 2 Reduced ferredoxin + Acetyl-CoA + CO2 + 2 H+ <=> 2 Oxidized ferredoxin + Pyruvate + CoA (R01196, EC 1.2.7.11). Catalysed by 2-oxoglutarate/2-oxoacid ferredoxin oxidoreductase subunit alpha: G5S37_02640; 2-oxoglutarate/2-oxoacid ferredoxin oxidoreductase subunit beta: G5S37_02645.
* Crotonoyl-CoA <=> (S)-3-Hydroxybutanoyl-CoA. (S)-3-Hydroxybutanoyl-CoA <=> Crotonoyl-CoA + H2O (R03026, EC 4.2.1.17). Catalysed by 3-hydroxyacyl-CoA dehydrogenase / enoyl-CoA hydratase / 3-hydroxybutyryl-CoA epimerase: G5S37_08275.
* (S)-3-Hydroxybutanoyl-CoA <=> Acetoacetyl-CoA. (S)-3-Hydroxybutanoyl-CoA + NAD+ <=> Acetoacetyl-CoA + NADH + H+ (R01975, EC 1.1.1.35). Catalysed by 3-hydroxyacyl-CoA dehydrogenase / enoyl-CoA hydratase / 3-hydroxybutyryl-CoA epimerase: G5S37_08275.
* (S)-3-Hydroxybutanoyl-CoA <=> (R)-3-Hydroxybutanoyl-CoA (R03276, EC 5.1.2.3). Catalysed by 3-hydroxyacyl-CoA dehydrogenase / enoyl-CoA hydratase / 3-hydroxybutyryl-CoA epimerase: G5S37_08275.

The pathway described above: Butanoate metabolism - Roseimicrobium sp. ORNL1
KEGG pathway roo00650
Class: Metabolism > Carbohydrate metabolism
